AMP biosynthesis via salvage pathway in Halobacillus alkaliphilus

Class: Purine metabolism. Proteins placed by automatic annotation (unreviewed entries).

Sub-pathway: AMP from ADP
Step 1 of 1: adenylate kinase (EC 2.7.4.3). Genes: adk (SAMN05216353_12357, A0A1I2P646)
  AMP + ATP = 2 ADP [RHEA:12973]

Sub-pathway: AMP from adenine
Step 1 of 1: adenine phosphoribosyltransferase (EC 2.4.2.7). Genes: apt (SAMN05216353_10142, A0A1I2JEL1)
  AMP + diphosphate = 5-phospho-alpha-D-ribose 1-diphosphate + adenine [RHEA:16609]
